Tyrosine, Tryptophan, and Phenylalanine Metabolism in Tenacibaculum soleae UCD KL19
Subsystem of EMBL GEMs Tenacibaculum soleae UCD KL19, a genome-scale metabolic model of Tenacibaculum soleae UCD KL19. It holds 19 reactions and 19 genes.
The model file names no subsystems; reactions are grouped by the subsystem or pathway that their identifiers have in BiGG, VMH, KEGG or MetaCyc, so a group may be only a fragment of its pathway.

- D-Erythrose 4-phosphate + H2O + Phosphoenolpyruvate → 2-Dehydro-3-deoxy-D-arabino-heptonate 7-phosphate + Phosphate in the cytosol. 3-deoxy-D-arabino-heptulosonate 7-phosphate synthetase (EC 2.5.1.54), encoded by WP_068703023.1.
- 2-Dehydro-3-deoxy-D-arabino-heptonate 7-phosphate → 3-Dehydroquinate + Phosphate in the cytosol. 3-dehydroquinate synthase (EC 4.2.3.4), encoded by WP_068705268.1 or WP_068706315.1.
- 3-Dehydroquinate → 3-Dehydroshikimate + H2O in the cytosol. 3-dehydroquinate dehydratase, irreversible (EC 4.2.1.10), encoded by WP_068705814.1.
- 3-Dehydroshikimate + H+ + Nicotinamide adenine dinucleotide phosphate - reduced ⇌ Nicotinamide adenine dinucleotide phosphate + Shikimate in the cytosol. Shikimate dehydrogenase (EC 1.1.1.282), encoded by WP_068704235.1.
- ATP + Shikimate → ADP + H+ + Shikimate 5-phosphate in the cytosol. Shikimate kinase (EC 2.7.1.71), encoded by WP_068705268.1.
- Phosphoenolpyruvate + Shikimate 5-phosphate ⇌ 5-O-(1-Carboxyvinyl)-3-phosphoshikimate + Phosphate in the cytosol. 3-phosphoshikimate 1-carboxyvinyltransferase (EC 2.5.1.19), encoded by WP_068703111.1.
- 5-O-(1-Carboxyvinyl)-3-phosphoshikimate → Chorismate + Phosphate in the cytosol. Chorismate synthase (EC 4.2.3.5), encoded by WP_068703593.1.
- Chorismate + L-Glutamine → Anthranilate + L-Glutamate + H+ + Pyruvate in the cytosol. Anthranilate synthase (EC 4.1.3.27), encoded by WP_068703246.1 or WP_068703248.1 or (WP_068703247.1 and WP_068703248.1).
- Anthranilate + 5-Phospho-alpha-D-ribose 1-diphosphate → Diphosphate + N-(5-Phospho-D-ribosyl)anthranilate in the cytosol. Anthranilate phosphoribosyltransferase (EC 2.4.2.18), encoded by WP_068703246.1 or WP_068703248.1.
- N-(5-Phospho-D-ribosyl)anthranilate → 1-(2-Carboxyphenylamino)-1-deoxy-D-ribulose 5-phosphate in the cytosol. Phosphoribosylanthranilate isomerase (irreversible) (EC 5.3.1.24), encoded by WP_068703242.1.
- 1-(2-Carboxyphenylamino)-1-deoxy-D-ribulose 5-phosphate + H+ → C'-(3-Indolyl)-glycerol 3-phosphate + CO2 + H2O in the cytosol. Indole-3-glycerol-phosphate synthase (EC 4.1.1.48), encoded by WP_068703244.1.
- C'-(3-Indolyl)-glycerol 3-phosphate + L-Serine → Glyceraldehyde 3-phosphate + H2O + L-Tryptophan in the cytosol. Tryptophan synthase (indoleglycerol phosphate) (EC 4.2.1.20), encoded by WP_068703238.1 or (WP_068703238.1 and WP_068703239.1).
- C'-(3-Indolyl)-glycerol 3-phosphate → Glyceraldehyde 3-phosphate + Indole in the cytosol. Tryptophan synthase (indoleglycerol phosphate) (EC 4.2.1.20), encoded by WP_068703238.1.
- Indole + L-Serine → H2O + L-Tryptophan in the cytosol. Tryptophan synthase (indole) (EC 4.2.1.20), encoded by WP_068703239.1.
- 2-Oxoglutarate + L-Phenylalanine ⇌ L-Glutamate + Phenylpyruvate in the cytosol. Phenylalanine transaminase (EC 2.6.1.9), encoded by WP_068703026.1 or WP_068703908.1 or WP_068705009.1.
- 2-Oxoglutarate + L-Tyrosine ⇌ 3-(4-Hydroxyphenyl)pyruvate + L-Glutamate in the cytosol. Tyrosine transaminase (EC 2.6.1.1, 2.6.1.5, 2.6.1.57), encoded by WP_068703026.1 or WP_068703908.1.
- Chorismate → Prephenate in the cytosol. Chorismate mutase (EC 5.4.99.5), encoded by WP_068703023.1 or WP_068703039.1.
- Nicotinamide adenine dinucleotide + Prephenate → 3-(4-Hydroxyphenyl)pyruvate + CO2 + Nicotinamide adenine dinucleotide - reduced in the cytosol. Prephenate dehydrogenase (EC 1.3.1.12), encoded by WP_068703025.1.
- H+ + Prephenate → CO2 + H2O + Phenylpyruvate in the cytosol. Prephenate dehydratase (EC 4.2.1.91), encoded by WP_068703039.1.